# Pentose phosphate pathway - Dyella kyungheensis
KEGG pathway dky00030
Organism: Dyella kyungheensis (Prokaryotes > Bacteria > other Gammaproteobacteria > Dyella)
Derived from the reference map by orthology, which does not show that the pathway is active here.
Only part of this genome's gene assignments is listed here.
Class: Metabolism > Carbohydrate metabolism

The pentose phosphate pathway is a process of glucose turnover that produces NADPH as reducing equivalents and pentoses as essential parts of nucleotides. There are two different phases in the pathway. One is irreversible oxidative phase in which glucose-6P is converted to ribulose-5P by oxidative decarboxylation, and NADPH is generated. The other is reversible non-oxidative phase in which phosphorylated sugars are interconverted to generate xylulose-5P, ribulose-5P, and ribose-5P. Phosphoribosyl pyrophosphate (PRPP) formed from ribose-5P is an activated compound used in the biosynthesis of histidine and purine/pyrimidine nucleotides. This pathway map also shows the Entner-Doudoroff pathway where 6-P-gluconate is dehydrated and then cleaved into pyruvate and glyceraldehyde-3P.

Pentose phosphate pathway, oxidative phase, glucose-6P => ribulose-5P (module M00006, complete in this genome):
1) beta-D-Glucose 6-phosphate => D-Glucono-1,5-lactone 6-phosphate. beta-D-Glucose 6-phosphate + NADP+ <=> D-Glucono-1,5-lactone 6-phosphate + NADPH + H+ (R02736, EC 1.1.1.363, 1.1.1.49). Catalysed by glucose-6-phosphate 1-dehydrogenase: zwf (ACN9MB_06910), zwf (ACN9MB_21905). Alternatively: beta-D-Glucose 6-phosphate + NAD+ <=> D-Glucono-1,5-lactone 6-phosphate + NADH + H+ (R10907, EC 1.1.1.363). Catalysed by glucose-6-phosphate 1-dehydrogenase: zwf.
2) D-Glucono-1,5-lactone 6-phosphate => 6-Phospho-D-gluconate. D-Glucono-1,5-lactone 6-phosphate + H2O <=> 6-Phospho-D-gluconate (R02035, EC 3.1.1.31). Catalysed by 6-phosphogluconolactonase: pgl (ACN9MB_21900).
3) 6-Phospho-D-gluconate => D-Ribulose 5-phosphate. 6-Phospho-D-gluconate + NADP+ <=> D-Ribulose 5-phosphate + CO2 + NADPH + H+ (R01528, EC 1.1.1.44). Catalysed by 6-phosphogluconate dehydrogenase: gndA (ACN9MB_01095), gnd (ACN9MB_11205). Alternatively: 6-Phospho-D-gluconate + NAD+ <=> D-Ribulose 5-phosphate + CO2 + NADH + H+ (R10221, EC 1.1.1.343). Catalysed by 6-phosphogluconate dehydrogenase: gndA, gnd.

Pentose phosphate pathway, non-oxidative phase, fructose-6P => ribose-5P (module M00007, complete in this genome):
1) D-Fructose 6-phosphate + D-Glyceraldehyde 3-phosphate <=> D-Erythrose 4-phosphate + D-Xylulose 5-phosphate (R01067, EC 2.2.1.1). Catalysed by transketolase: tkt (ACN9MB_04065), tkt (ACN9MB_06920).
2) D-Erythrose 4-phosphate + D-Fructose 6-phosphate <=> Sedoheptulose 7-phosphate + D-Glyceraldehyde 3-phosphate. Sedoheptulose 7-phosphate + D-Glyceraldehyde 3-phosphate <=> D-Erythrose 4-phosphate + D-Fructose 6-phosphate (R08575, EC 2.2.1.2). Catalysed by transaldolase: tal (ACN9MB_03600).
3) Sedoheptulose 7-phosphate + D-Glyceraldehyde 3-phosphate <=> D-Ribose 5-phosphate + D-Xylulose 5-phosphate (R01641, EC 2.2.1.1). Catalysed by transketolase: tkt.
4) D-Xylulose 5-phosphate <=> D-Ribulose 5-phosphate. Reaction R01529.
5) D-Ribulose 5-phosphate <=> D-Ribose 5-phosphate. D-Ribose 5-phosphate <=> D-Ribulose 5-phosphate (R01056, EC 5.3.1.6). Catalysed by ribose 5-phosphate isomerase A: rpiA (ACN9MB_19440).

Pentose phosphate pathway (Pentose phosphate cycle) (module M00004, partly present):
1) beta-D-Glucose 6-phosphate => D-Glucono-1,5-lactone 6-phosphate. Reaction R02736 (zwf), as in step 1 of module M00006. Alternatively: Reaction R10907 (zwf), as in step 1 of module M00006.
2) D-Glucono-1,5-lactone 6-phosphate => 6-Phospho-D-gluconate. Reaction R02035 (pgl), as in step 2 of module M00006.
3) 6-Phospho-D-gluconate => D-Ribulose 5-phosphate. Reaction R01528 (gndA, gnd), as in step 3 of module M00006. Alternatively: Reaction R10221 (gndA, gnd), as in step 3 of module M00006.
4) D-Ribulose 5-phosphate <=> D-Xylulose 5-phosphate. Reaction R01529.
5) From the product of step 3: D-Ribulose 5-phosphate <=> D-Ribose 5-phosphate. Reaction R01056 (rpiA), as in step 5 of module M00007.
6) D-Ribose 5-phosphate + D-Xylulose 5-phosphate <=> Sedoheptulose 7-phosphate + D-Glyceraldehyde 3-phosphate. Reaction R01641 (tkt), as in step 3 of module M00007.
7) Sedoheptulose 7-phosphate + D-Glyceraldehyde 3-phosphate <=> D-Erythrose 4-phosphate + D-Fructose 6-phosphate. Reaction R08575 (tal), as in step 2 of module M00007.
8) D-Erythrose 4-phosphate + D-Xylulose 5-phosphate <=> D-Fructose 6-phosphate + D-Glyceraldehyde 3-phosphate. Reaction R01067 (tkt), as in step 1 of module M00007.
9) D-Fructose 6-phosphate <=> alpha-D-Glucose 6-phosphate. alpha-D-Glucose 6-phosphate <=> D-Fructose 6-phosphate (R13199, EC 5.3.1.9). Catalysed by glucose-6-phosphate isomerase: pgi (ACN9MB_15670).
10) alpha-D-Glucose 6-phosphate <=> beta-D-Glucose 6-phosphate (R02739, EC 5.3.1.9). Catalysed by glucose-6-phosphate isomerase: pgi.

Further reactions:
- D-Fructose 1,6-bisphosphate <=> D-Glyceraldehyde 3-phosphate. D-Fructose 1,6-bisphosphate <=> Glycerone phosphate + D-Glyceraldehyde 3-phosphate (R01068, EC 4.1.2.13). Catalysed by fructose-bisphosphate aldolase, class I: ACN9MB_04055.
- 6-Phospho-D-gluconate => 2-Dehydro-3-deoxy-6-phospho-D-gluconate. 6-Phospho-D-gluconate <=> 2-Dehydro-3-deoxy-6-phospho-D-gluconate + H2O (R02036, EC 4.2.1.12). Catalysed by phosphogluconate dehydratase: edd (ACN9MB_21895).
- D-Fructose 1,6-bisphosphate => D-Fructose 6-phosphate. D-Fructose 1,6-bisphosphate + H2O <=> D-Fructose 6-phosphate + Orthophosphate (R00762, EC 3.1.3.11). Catalysed by fructose-1,6-bisphosphatase I: ACN9MB_00125.
- alpha-D-Glucose 6-phosphate <=> beta-D-Fructose 6-phosphate (R02740, EC 5.3.1.9). Catalysed by glucose-6-phosphate isomerase: pgi.
- D-Ribose <=> D-Ribose 5-phosphate. ATP + D-Ribose <=> ADP + D-Ribose 5-phosphate (R01051, EC 2.7.1.15). Catalysed by ribokinase: rbsK (ACN9MB_22195).
- alpha-D-Ribose 1-phosphate <=> D-Ribose 5-phosphate (R01057, EC 5.4.2.2). Catalysed by phosphoglucomutase: pgm (ACN9MB_10130).
- Deoxyribose <=> 2-Deoxy-D-ribose 5-phosphate. 2-Deoxy-D-ribose 5-phosphate + ADP <=> Deoxyribose + ATP (R02750, EC 2.7.1.15). Catalysed by ribokinase: rbsK.

Modules complete in this genome:
- Pentose phosphate pathway, oxidative phase, glucose-6P => ribulose-5P (M00006)
- Pentose phosphate pathway, non-oxidative phase, fructose-6P => ribose-5P (M00007)
- Entner-Doudoroff pathway, glucose-6P => glyceraldehyde-3P + pyruvate (M00008)
